Glycogen biosynthesis in Saltatorellus ferox

Class: Glycan biosynthesis. Proteins placed by automatic annotation (unreviewed entries).

Member: glucose-1-phosphate adenylyltransferase (EC 2.7.7.27). Genes: glgC (Poly30_30350, A0A518ETV0)
  alpha-D-glucose 1-phosphate + ATP + H(+) = ADP-alpha-D-glucose + diphosphate [RHEA:12120]
Member: starch synthase (EC 2.4.1.21). Genes: glgA_1 (Poly30_30430, A0A518ETU8), glgA_2 (Poly30_43870, A0A518EXL7)
  [(1->4)-alpha-D-glucosyl](n) + ADP-alpha-D-glucose = [(1->4)-alpha-D-glucosyl](n+1) + ADP + H(+) [RHEA:18189]
